Mureine biosynthesis in Massilia putida 6NM-7

Genome GCF_001941825.1 (Betaproteobacteria); 11 of 11 orthologous groups present.

- MurA, UDP-N-acetylglucosamine enolpyruvyl transferase (COG0766; EC 2.5.1.7): BVG12_RS19115 (WP_075793785.1, 416 aa)
- MurB, UDP-N-acetylmuramate dehydrogenase (COG0812; 1.3.1.98): BVG12_RS28640 (WP_075795368.1, 341 aa)
- MurC, UDP-N-acetylmuramate-alanine ligase (COG0773; EC 6.3.2.8): BVG12_RS16145 (WP_075793293.1, 456 aa), BVG12_RS24980 (WP_075794742.1, 465 aa)
- MurD, UDP-N-acetylmuramoylalanine-D-glutamate ligase (COG0771; EC 6.3.2.9): BVG12_RS24965 (WP_075794740.1, 502 aa)
- MurE, UDP-N-acetylmuramyl tripeptide synthase (COG0769; EC 6.3.2.13): BVG12_RS03220 (WP_075791160.1, 749 aa), BVG12_RS03235 (WP_075791161.1, 859 aa), BVG12_RS12865 (WP_075792727.1, 856 aa), BVG12_RS24950 (WP_075794738.1, 510 aa)
- MurF, UDP-N-acetylmuramyl pentapeptide synthase (COG0770; EC 6.3.2.10): BVG12_RS24955 (WP_075796550.1, 456 aa)
- Rfe, UDP-N-acetylmuramyl pentapeptide phosphotransferase/UDP-N-acetylglucosamine-1-phosphate transferase (COG0472; EC 2.7.8.13): BVG12_RS16010 (WP_075793268.1, 364 aa), BVG12_RS24960 (WP_075794739.1, 389 aa)
- MurG, UDP-N-acetylglucosamine:LPS N-acetylglucosamine transferase (COG0707; EC 2.4.1.227): BVG12_RS23060 (WP_075794436.1, 392 aa), BVG12_RS24975 (WP_075796551.1, 355 aa)
- MurI, Glutamate racemase (COG0796; EC 5.1.1.3): BVG12_RS24580 (WP_075794675.1, 262 aa), BVG12_RS26400 (WP_075794996.1, 279 aa)
- DdlA, D-alanine-D-alanine ligase (COG1181; EC 6.3.2.4): BVG12_RS03235 (WP_075791161.1, 859 aa), BVG12_RS12860 (WP_075792726.1, 724 aa), BVG12_RS12865 (WP_075792727.1, 856 aa), BVG12_RS24985 (WP_075794743.1, 322 aa)
- Alr, Alanine racemase (COG0787; EC 5.1.1.1): BVG12_RS05895 (WP_075791605.1, 377 aa), BVG12_RS29925 (WP_075795584.1, 370 aa)
